# Enzyme classification > EC_2 transferases > EC_2.1 transferase transferring one-carbon group

Organism: Zoysia japonica ssp. nagirizaki
Source: MapMan bin assignment (PLAZA 5.0)

Genes assigned to this bin (47):
Zjn_sc00002.1.g06510.1.sm.mkhc, Zjn_sc00003.1.g05150.1.sm.mkhc, Zjn_sc00007.1.g06560.1.sm.mk, Zjn_sc00007.1.g07230.1.am.mkhc, Zjn_sc00009.1.g04900.1.sm.mkhc, Zjn_sc00009.1.g11750.1.sm.mk, Zjn_sc00011.1.g00930.1.am.mk, Zjn_sc00011.1.g00950.1.sm.mk, Zjn_sc00011.1.g03860.1.sm.mk, Zjn_sc00013.1.g03810.1.sm.mkhc, Zjn_sc00013.1.g05040.1.am.mk, Zjn_sc00015.1.g02740.1.am.mk, Zjn_sc00015.1.g04970.1.sm.mk, Zjn_sc00018.1.g05670.1.es.mkhc, Zjn_sc00020.1.g00790.1.am.mk, Zjn_sc00027.1.g04520.1.sm.mkhc, Zjn_sc00027.1.g04530.1.am.mk, Zjn_sc00027.1.g04570.1.sm.mkhc, Zjn_sc00027.1.g04620.1.sm.mkhc, Zjn_sc00027.1.g04720.1.sm.mkhc, Zjn_sc00028.1.g01060.1.am.mk, Zjn_sc00034.1.g02400.1.sm.mk, Zjn_sc00034.1.g05460.1.sm.mkhc, Zjn_sc00035.1.g02370.1.sm.mk, Zjn_sc00041.1.g02030.1.am.mk,
Zjn_sc00052.1.g00190.1.sm.mkhc, Zjn_sc00052.1.g00210.1.sm.mkhc, Zjn_sc00052.1.g00230.1.am.mkhc, Zjn_sc00052.1.g00340.1.am.mkhc, Zjn_sc00058.1.g02760.1.sm.mkhc, Zjn_sc00063.1.g02070.1.am.mkhc, Zjn_sc00075.1.g00040.1.am.mkhc, Zjn_sc00082.1.g00200.1.sm.mkhc, Zjn_sc00082.1.g00210.1.sm.mk, Zjn_sc00082.1.g00240.1.am.mk, Zjn_sc00082.1.g00260.1.sm.mk, Zjn_sc00093.1.g00130.1.sm.mk, Zjn_sc00093.1.g00140.1.am.mk, Zjn_sc00093.1.g00150.1.sm.mk, Zjn_sc00093.1.g00180.1.sm.mk, Zjn_sc00093.1.g00190.1.sm.mk, Zjn_sc00106.1.g01920.1.sm.mkhc, Zjn_sc00135.1.g00790.1.sm.mk, Zjn_sc00165.1.g00010.1.am.mk, Zjn_sc00171.1.g00030.1.sm.mkhc, Zjn_sc00171.1.g00070.1.am.mkhc, Zjn_sc13075.1.g00020.1.am.mk

Identifier: 50.2.1
Parent bin: Enzyme classification > EC_2 transferases
